Organism: Winkia neuii BV029A5. Proteins placed by automatic annotation (unreviewed entries).

Sub-pathway: D-alanine from L-alanine
Step 1 of 1: alanine racemase (EC 5.1.1.1). Genes: HMPREF9240_00639 (K0ZI28)
  L-alanine = D-alanine [RHEA:20249]

Pathway: D-alanine biosynthesis (amino-acid biosynthesis) in Winkia neuii BV029A5.
